Tricarboxylic acid cycle in Mycetomoellerius zeteki

Class: Carbohydrate metabolism. Proteins placed by automatic annotation (unreviewed entries).

Sub-pathway: isocitrate from oxaloacetate
Step 1 of 2: citrate synthase (unknown stereospecificity) (EC 2.3.3.16); citrate (Si)-synthase (EC 2.3.3.1). Genes: ALC60_05003 (A0A151X6U5)
  oxaloacetate + acetyl-CoA + H2O = citrate + CoA + H(+) [RHEA:16845]
Step 2 of 2: aconitate hydratase (EC 4.2.1.3). Genes: ALC60_12777 (A0A151WK30)
  citrate = D-threo-isocitrate [RHEA:10336]

Sub-pathway: succinate from succinyl-CoA (ligase route)
Step 1 of 1: succinate--CoA ligase (ADP-forming) (EC 6.2.1.5); succinate--CoA ligase (GDP-forming) (EC 6.2.1.4). Genes: ALC60_13689 (A0A151WHF9), ALC60_10206 (A0A151WSA3)
  succinate + ATP + CoA = succinyl-CoA + ADP + phosphate [RHEA:17661]
  GTP + succinate + CoA = succinyl-CoA + GDP + phosphate [RHEA:22120]
Step 1 of 1: succinate--CoA ligase (GDP-forming) (EC 6.2.1.4). Genes: ALC60_12007 (A0A151WM36)
  GTP + succinate + CoA = succinyl-CoA + GDP + phosphate [RHEA:22120]

Sub-pathway: fumarate from succinate (eukaryal route)
Step 1 of 1: succinate dehydrogenase (EC 1.3.5.1). Genes: ALC60_08674 (A0A151WW28), ALC60_02803 (A0A151XDD1), ALC60_02804 (A0A151XDF4)
  a quinone + succinate = fumarate + a quinol [RHEA:40523]

Not placed at a step:
Other members. Genes: ALC60_13720 (A0A151WHG0)
